Pathway: Phenylalanine metabolism - Sphingopyxis sp. J-6
KEGG pathway spjj00360
Organism: Sphingopyxis sp. J-6 (Prokaryotes > Bacteria > Alphaproteobacteria > Sphingopyxis)
Derived from the reference map by orthology, which does not show that the pathway is active here.
Class: Metabolism > Amino acid metabolism

Trans-cinnamate degradation, trans-cinnamate => acetyl-CoA (module M00545, partly present):
(1) trans-Cinnamate => cis-3-(3-Carboxyethenyl)-3,5-cyclohexadiene-1,2-diol. trans-Cinnamate + Oxygen + NADH + H+ <=> cis-3-(3-Carboxyethenyl)-3,5-cyclohexadiene-1,2-diol + NAD+ (R06783, EC 1.14.12.19). Catalysed by 3-phenylpropionate/trans-cinnamate dioxygenase ferredoxin reductase component: V6U71_14640; 3-phenylpropionate/trans-cinnamate dioxygenase subunit alpha: V6U71_03665.
(2) cis-3-(3-Carboxyethenyl)-3,5-cyclohexadiene-1,2-diol => trans-2,3-Dihydroxycinnamate. Reaction R06785. No gene is listed for this step.
(3) From the substrate of step 1: trans-Cinnamate => trans-3-Hydroxycinnamate. Reaction R06781. No gene is listed for this step.
(4) trans-3-Hydroxycinnamate => trans-2,3-Dihydroxycinnamate. Reaction R06787. No gene is listed for this step.
(5) trans-2,3-Dihydroxycinnamate => 2-Hydroxy-6-ketononatrienedioate. trans-2,3-Dihydroxycinnamate + Oxygen <=> 2-Hydroxy-6-ketononatrienedioate (R06788, EC 1.13.11.16). Catalysed by 2,3-dihydroxyphenylpropionate 1,2-dioxygenase: V6U71_03685.
(6) 2-Hydroxy-6-ketononatrienedioate => 2-Hydroxy-2,4-pentadienoate. Reaction R06789. No gene is listed for this step.
(7) 2-Hydroxy-2,4-pentadienoate => 4-Hydroxy-2-oxopentanoate. 2-Hydroxy-2,4-pentadienoate + H2O <=> 4-Hydroxy-2-oxopentanoate (R02601, EC 4.2.1.80). Catalysed by 2-keto-4-pentenoate hydratase: V6U71_00775, V6U71_19270.
(8) 4-Hydroxy-2-oxopentanoate => Acetaldehyde. Acetaldehyde + Pyruvate <=> 4-Hydroxy-2-oxopentanoate (R00750, EC 4.1.3.39). Catalysed by 4-hydroxy 2-oxovalerate aldolase: dmpG (V6U71_00785).
(9) Acetaldehyde <=> Acetyl-CoA. Acetaldehyde + CoA + NAD+ <=> Acetyl-CoA + NADH + H+ (R00228, EC 1.2.1.10). Catalysed by acetaldehyde dehydrogenase: V6U71_00780.

Further reactions:
- 2-(1,2-Epoxy-1,2-dihydrophenyl)acetyl-CoA <=> 2-Oxepin-2(3H)-ylideneacetyl-CoA (R09837, EC 5.3.3.18). Catalysed by 2-(1,2-epoxy-1,2-dihydrophenyl)acetyl-CoA isomerase: V6U71_05110, V6U71_08005, V6U71_09155, V6U71_12370.
- 3-Oxo-5,6-dehydrosuberyl-CoA => 5-Carboxy-2-pentenoyl-CoA. 3-Oxo-5,6-dehydrosuberyl-CoA + CoA <=> 5-Carboxy-2-pentenoyl-CoA + Acetyl-CoA (R09839, EC 2.3.1.223). Catalysed by 2-(1,2-epoxy-1,2-dihydrophenyl)acetyl-CoA isomerase: V6U71_05110, V6U71_08005, V6U71_09155, V6U71_12370.
- 5-Carboxy-2-pentenoyl-CoA => (3S)-3-Hydroxyadipyl-CoA. 5-Carboxy-2-pentenoyl-CoA + H2O <=> (3S)-3-Hydroxyadipyl-CoA (R06942, EC 4.2.1.17). Catalysed by enoyl-CoA hydratase: V6U71_19210.
- (3S)-3-Hydroxyadipyl-CoA => 3-Oxoadipyl-CoA. (3S)-3-Hydroxyadipyl-CoA + NAD+ <=> 3-Oxoadipyl-CoA + NADH + H+ (R06941, EC 1.1.1.157). Catalysed by 3-hydroxybutyryl-CoA dehydrogenase: V6U71_05050, V6U71_05120, V6U71_19080.
- 3-(2,3-Dihydroxyphenyl)propanoate => 2-Hydroxy-6-oxonona-2,4-diene-1,9-dioate. 3-(2,3-Dihydroxyphenyl)propanoate + Oxygen <=> 2-Hydroxy-6-oxonona-2,4-diene-1,9-dioate (R04376, EC 1.13.11.16). Catalysed by 2,3-dihydroxyphenylpropionate 1,2-dioxygenase: V6U71_03685.
- Phenylpropanoate => cis-3-(Carboxy-ethyl)-3,5-cyclo-hexadiene-1,2-diol. Phenylpropanoate + Oxygen + NADH + H+ <=> cis-3-(Carboxy-ethyl)-3,5-cyclo-hexadiene-1,2-diol + NAD+ (R06782, EC 1.14.12.19). Catalysed by 3-phenylpropionate/trans-cinnamate dioxygenase ferredoxin reductase component: V6U71_14640; 3-phenylpropionate/trans-cinnamate dioxygenase subunit alpha: V6U71_03665.
- Phenylpyruvate <=> L-Phenylalanine. L-Phenylalanine + 2-Oxoglutarate <=> Phenylpyruvate + L-Glutamate (R00694, EC 2.6.1.1, 2.6.1.57, 2.6.1.9). Catalysed by aspartate aminotransferase: V6U71_17410; histidinol-phosphate aminotransferase: hisC (V6U71_19765); aromatic-amino-acid transaminase: V6U71_16160.
- D-Phenylalanine => Phenylpyruvate. D-Phenylalanine + H2O + Quinone <=> Phenylpyruvate + Ammonia + Hydroquinone (R01374, EC 1.4.5.1). Catalysed by D-amino-acid dehydrogenase: V6U71_07215.
- Phenylpyruvate => 2-Hydroxyphenylacetate. Phenylpyruvate + Oxygen <=> 2-Hydroxyphenylacetate + CO2 (R01372, EC 1.13.11.27). Catalysed by 4-hydroxyphenylpyruvate dioxygenase: hppD (V6U71_00415).
- 2-Phenylacetamide => Phenylacetic acid. 2-Phenylacetamide + H2O <=> Phenylacetic acid + Ammonia (R02540, EC 3.5.1.4). Catalysed by amidase: V6U71_02580, V6U71_03650, V6U71_07360, V6U71_13555.
- L-Phenylalanine => 2-Phenylacetamide. L-Phenylalanine + Oxygen <=> 2-Phenylacetamide + CO2 (R00698, EC 1.11.1.21). Catalysed by catalase-peroxidase: katG (V6U71_14760).
- Phenethylamine <=> Phenylacetaldehyde. Phenethylamine + Oxygen + H2O <=> Phenylacetaldehyde + Ammonia + Hydrogen peroxide (R02613, EC 1.4.3.4). Catalysed by monoamine oxidase: V6U71_18415.
- L-Phenylalanine => L-Tyrosine. Tetrahydrobiopterin + L-Phenylalanine + Oxygen <=> Dihydrobiopterin + L-Tyrosine + H2O (R01795, EC 1.14.16.1). Catalysed by phenylalanine-4-hydroxylase: phhA (V6U71_07160), phhA (V6U71_16165), phhA (V6U71_17825).
- Phenylethyl alcohol <=> Phenylacetaldehyde. Phenylethyl alcohol + NAD+ <=> Phenylacetaldehyde + NADH + H+ (R02611, EC 1.1.1.90). Catalysed by aryl-alcohol dehydrogenase: V6U71_03925, V6U71_11625.
